Curcumin Degradation (SMP0463144, PW482116)

Organism: Bacteroides fluxus YIT 12057
Category: Metabolite Pathway / Metabolic
Propagated by homology from SMP0001910

Genes in the diagram:
HMPREF9446_00116

Compounds and other labels in the diagram:
Curcumin; Dihydrocurcumin; Hydrogen Ion; NADP; NADPH; Tetrahydrocurcumin

Summary:
Curcumin is metabolized by being reduced through a NADPH dependent curcumin reductase resulting in a dihydrocurcumin. This compound is then reduced again through a NADPH-dependent dihydrocurcumin reductase resulting in a tetrahydrocurcumin. It is not know yet how this compound enters E.coli